# Nitrogen metabolism - Plasmodium coatneyi
KEGG pathway pcot00910
Organism: Plasmodium coatneyi (Eukaryotes > Protists > Alveolates > Apicomplexans)
Derived from the reference map by orthology, which does not show that the pathway is active here.
Class: Metabolism > Energy metabolism

The biological process of the nitrogen cycle is a complex interplay among different microorganisms catalyzing different reactions, where nitrogen is found in various oxidation states ranging from +5 in nitrate to -3 in ammonia. The core nitrogen cycle involves four reduction pathways and two oxidation pathways. Nitrogen fixation is the process of reducing atmospheric molecular nitrogen to ammonia, a biologically useful reduced form incorporated into amino acids and other vital compounds. The ability of fixing atmospheric nitrogen by the nitrogenase enzyme complex is present in restricted prokaryotes (diazotrophs). The other reduction pathways are assimilatory nitrate reduction and dissimilatory nitrate reduction both for conversion to ammonia, and denitrification. Denitrification is a respiration in which nitrate or nitrite is reduced as a terminal electron acceptor under low oxygen or anoxic conditions, producing gaseous nitrogen compounds (N2, NO and N2O) to the atmosphere. The two oxidation pathways are nitrification and anaerobic ammonium oxidation (anammox). Nitrification is the oxidation of ammonia (NH3) with oxygen into nitrite followed by the oxidation of nitrite into nitrate. The first step is performed by ammonia-oxidizing microorganisms (e.g., Nitrosomonas and Nitrosococcus) and the second step by nitrite-oxidizing microorganisms (e.g., Nitrobacter). Anammox is a biochemical process of oxidizing ammonium (NH4+) into dinitrogen gas (N2) using nitrite as an electron acceptor. It occurs in the anammoxosome, a membrane bound compartment inside the cytoplasm, of anammox bacteria (e.g., Planctomycetes).

## Reactions
- Ammonia => L-Glutamine. ATP + L-Glutamate + Ammonia <=> ADP + Orthophosphate + L-Glutamine (R00253, EC 6.3.1.2). Catalysed by glutamine synthetase: PCOAH_00016940.
- L-Glutamate <=> Ammonia. L-Glutamate + NAD+ + H2O <=> 2-Oxoglutarate + Ammonia + NADH + H+ (R00243, EC 1.4.1.2). Catalysed by glutamate dehydrogenase: PCOAH_00002060.
- L-Glutamate <=> Ammonia. L-Glutamate + NADP+ + H2O <=> 2-Oxoglutarate + Ammonia + NADPH + H+ (R00248, EC 1.4.1.4). Catalysed by glutamate dehydrogenase (NADP+): PCOAH_00048350, PCOAH_00049670.
- L-Glutamine => L-Glutamate. 2 L-Glutamate + NAD+ <=> L-Glutamine + 2-Oxoglutarate + NADH + H+ (R00093, EC 1.4.1.14). Catalysed by glutamate synthase (NADH): PCOAH_00007830.
